Mycobactin biosynthesis in Agromyces aureus

Class: Siderophore biosynthesis. Proteins placed by automatic annotation (unreviewed entries).

Other members. Genes: ATC03_00295 (A0A191WB01), ATC03_00280 (A0A191WK74)
